Protoheme biosynthesis in Paraburkholderia monticola

Class: Porphyrin-containing compound metabolism. Proteins placed by automatic annotation (unreviewed entries).

Sub-pathway: protoheme from protoporphyrin-IX
Step 1 of 1: protoporphyrin ferrochelatase (EC 4.98.1.1); coproporphyrin ferrochelatase (EC 4.99.1.9). Genes: hemH (CI15_02610, A0A149Q0R9)
  heme b + 2 H(+) = protoporphyrin IX + Fe(2+) [RHEA:22584]
  Fe-coproporphyrin III + 2 H(+) = coproporphyrin III + Fe(2+) [RHEA:49572]

Not placed at a step:
Other members. Genes: CI15_09415 (A0A149PW74)
